L-histidine biosynthesis in Corynebacterium uterequi

Class: Amino-acid biosynthesis. Proteins placed by automatic annotation (unreviewed entries).

Sub-pathway: L-histidine from 5-phospho-alpha-D-ribose 1-diphosphate
Step 1 of 9: ATP phosphoribosyltransferase (EC 2.4.2.17). Genes: hisG (CUTER_05490, A0A0G3HEB3)
  1-(5-phospho-beta-D-ribosyl)-ATP + diphosphate = 5-phospho-alpha-D-ribose 1-diphosphate + ATP [RHEA:18473]
Step 2 of 9: phosphoribosyl-ATP diphosphatase (EC 3.6.1.31). Genes: hisE (CUTER_05495, A0A0G3HCH5)
  1-(5-phospho-beta-D-ribosyl)-ATP + H2O = 1-(5-phospho-beta-D-ribosyl)-5'-AMP + diphosphate + H(+) [RHEA:22828]
Step 3 of 9: phosphoribosyl-AMP cyclohydrolase (EC 3.5.4.19); phosphoribosyl-ATP diphosphatase (EC 3.6.1.31). Genes: hisI (CUTER_07125, A0A0G3HDM8)
  1-(5-phospho-beta-D-ribosyl)-5'-AMP + H2O = 1-(5-phospho-beta-D-ribosyl)-5-[(5-phospho-beta-D-ribosylamino)methylideneamino]imidazole-4-carboxamide [RHEA:20049]
  1-(5-phospho-beta-D-ribosyl)-ATP + H2O = 1-(5-phospho-beta-D-ribosyl)-5'-AMP + diphosphate + H(+) [RHEA:22828]
Step 4 of 9: 1-(5-phosphoribosyl)-5-[(5-phosphoribosylamino)methylideneamino]imidazole-4-carboxamide isomerase (EC 5.3.1.16). Genes: hisA (CUTER_07140, A0A0G3HJW3)
  1-(5-phospho-beta-D-ribosyl)-5-[(5-phospho-beta-D-ribosylamino)methylideneamino]imidazole-4-carboxamide = 5-[(5-phospho-1-deoxy-D-ribulos-1-ylimino)methylamino]-1-(5-phospho-beta-D-ribosyl)imidazole-4-carboxamide [RHEA:15469]
Step 5 of 9: imidazole glycerol-phosphate synthase (EC 4.3.2.10). Genes: hisF (CUTER_07130, A0A0G3HF97)
  5-[(5-phospho-1-deoxy-D-ribulos-1-ylimino)methylamino]-1-(5-phospho-beta-D-ribosyl)imidazole-4-carboxamide + L-glutamine = D-erythro-1-(imidazol-4-yl)glycerol 3-phosphate + 5-amino-1-(5-phospho-beta-D-ribosyl)imidazole-4-carboxamide + L-glutamate + H(+) [RHEA:24793]
Step 5 of 9: imidazole glycerol-phosphate synthase (EC 4.3.2.10); glutaminase (EC 3.5.1.2). Genes: hisH (CUTER_07145, A0A0G3HHK3)
  5-[(5-phospho-1-deoxy-D-ribulos-1-ylimino)methylamino]-1-(5-phospho-beta-D-ribosyl)imidazole-4-carboxamide + L-glutamine = D-erythro-1-(imidazol-4-yl)glycerol 3-phosphate + 5-amino-1-(5-phospho-beta-D-ribosyl)imidazole-4-carboxamide + L-glutamate + H(+) [RHEA:24793]
  L-glutamine + H2O = L-glutamate + NH4(+) [RHEA:15889]
Step 6 of 9: imidazoleglycerol-phosphate dehydratase (EC 4.2.1.19). Genes: hisB (CUTER_07155, A0A0G3HFA1)
  D-erythro-1-(imidazol-4-yl)glycerol 3-phosphate = 3-(imidazol-4-yl)-2-oxopropyl phosphate + H2O [RHEA:11040]
Step 7 of 9: histidinol-phosphate transaminase (EC 2.6.1.9). Genes: pat (CUTER_00540, A0A0G3H9W7), hisC (CUTER_07160, A0A0G3HDG5)
  L-histidinol phosphate + 2-oxoglutarate = 3-(imidazol-4-yl)-2-oxopropyl phosphate + L-glutamate [RHEA:23744]
Step 8 of 9: histidinol-phosphatase (EC 3.1.3.15). Genes: hisN (CUTER_02905, A0A0G3HBC8)
  L-histidinol phosphate + H2O = L-histidinol + phosphate [RHEA:14465]
Step 9 of 9: histidinol dehydrogenase (EC 1.1.1.23). Genes: hisD (CUTER_07165, A0A0G3HJW6)
  L-histidinol + 2 NAD(+) + H2O = L-histidine + 2 NADH + 3 H(+) [RHEA:20641]
